O-Antigen nucleotide sugar biosynthesis - Sorex fumeus (smoky shrew)
KEGG pathway sfum00541
Organism: Sorex fumeus (smoky shrew) (Eukaryotes > Animals > Mammals > Eulipotyphla)
The steps and any description are KEGG's general ones. This genome's genes are matched to them by orthology.
Class: Metabolism > Glycan biosynthesis and metabolism

[CMP-Neu5Ac/Neu5Gc biosynthesis, animals, UDP-GlcNAc => CMP-Neu5Ac => CMP-Neu5Gc (module M00955, complete in this genome)]
(1) UDP-N-acetyl-alpha-D-glucosamine => N-Acetyl-D-mannosamine. UDP-N-acetyl-alpha-D-glucosamine + H2O <=> N-Acetyl-D-mannosamine + UDP (R00414, EC 3.2.1.183). Catalysed by bifunctional UDP-N-acetylglucosamine 2-epimerase / N-acetylmannosamine kinase: GNE (130026358).
(2) N-Acetyl-D-mannosamine => N-Acetyl-D-mannosamine 6-phosphate. ATP + N-Acetyl-D-mannosamine <=> ADP + N-Acetyl-D-mannosamine 6-phosphate (R02705, EC 2.7.1.60). Catalysed by bifunctional UDP-N-acetylglucosamine 2-epimerase / N-acetylmannosamine kinase: GNE.
(3) N-Acetyl-D-mannosamine 6-phosphate <=> N-Acetylneuraminate 9-phosphate. N-Acetylneuraminate 9-phosphate + Orthophosphate <=> N-Acetyl-D-mannosamine 6-phosphate + Phosphoenolpyruvate + H2O (R04435, EC 2.5.1.56, 2.5.1.57). Catalysed by sialic acid synthase: NANS (130026316).
(4) N-Acetylneuraminate 9-phosphate => N-Acetylneuraminate. N-Acetylneuraminate 9-phosphate + H2O <=> N-Acetylneuraminate + Orthophosphate (R01805, EC 3.1.3.29). Catalysed by N-acylneuraminate-9-phosphatase: NANP (130045405).
(5) N-Acetylneuraminate <=> CMP-N-acetylneuraminate. CTP + N-Acetylneuraminate <=> Diphosphate + CMP-N-acetylneuraminate (R01117, EC 2.7.7.43). Catalysed by N-acylneuraminate/3-deoxy-D-glycero-D-galacto-nononate cytidylyltransferase: CMAS (130042416).
(6) CMP-N-acetylneuraminate => CMP-N-glycoloylneuraminate. CMP-N-acetylneuraminate + 2 Ferrocytochrome b5 + Oxygen + 2 H+ <=> CMP-N-glycoloylneuraminate + 2 Ferricytochrome b5 + H2O (R01115, EC 1.14.18.2). Catalysed by CMP-N-acetylneuraminate monooxygenase: 130040355.

[GDP-L-Fuc biosynthesis, GDP-Man => GDP-L-Fuc (module M01016, complete in this genome)]
(1) GDP-mannose => GDP-4-dehydro-6-deoxy-D-mannose. GDP-mannose <=> GDP-4-dehydro-6-deoxy-D-mannose + H2O (R00888, EC 4.2.1.47). Catalysed by GDPmannose 4,6-dehydratase: GMDS (130017087).
(2) GDP-4-dehydro-6-deoxy-D-mannose => GDP-L-fucose. GDP-L-fucose + NADP+ <=> GDP-4-dehydro-6-deoxy-D-mannose + NADPH + H+ (R05692, EC 1.1.1.271). Catalysed by GDP-L-fucose synthase: GFUS (130033368).

[Further reactions]
  UDP-glucose => UDP-glucuronate. UDP-glucose + H2O + 2 NAD+ <=> UDP-glucuronate + 2 NADH + 2 H+ (R00286, EC 1.1.1.22). Catalysed by UDPglucose 6-dehydrogenase: UGDH (130033939).
  dTDP-glucose => dTDP-4-oxo-6-deoxy-D-glucose. dTDP-glucose <=> dTDP-4-oxo-6-deoxy-D-glucose + H2O (R06513, EC 4.2.1.46). Catalysed by dTDP-glucose 4,6-dehydratase: TGDS (130019177).
  D-Mannose 6-phosphate => 3-Deoxy-D-glycero-D-galacto-non-2-ulopyranosonate 9-phosphate. Phosphoenolpyruvate + D-Mannose 6-phosphate + H2O <=> 3-Deoxy-D-glycero-D-galacto-non-2-ulopyranosonate 9-phosphate + Orthophosphate (R11439, EC 2.5.1.132). Catalysed by sialic acid synthase: NANS.
  3-Deoxy-D-glycero-D-galacto-non-2-ulopyranosonate => CMP-3-deoxy-D-glycero-D-galacto-non-2-ulopyranosonate. CTP + 3-Deoxy-D-glycero-D-galacto-non-2-ulopyranosonate <=> Diphosphate + CMP-3-deoxy-D-glycero-D-galacto-non-2-ulopyranosonate (R11441, EC 2.7.7.92). Catalysed by N-acylneuraminate/3-deoxy-D-glycero-D-galacto-nononate cytidylyltransferase: CMAS.
  D-Mannose 1-phosphate <=> GDP-mannose. GTP + D-Mannose 1-phosphate <=> Diphosphate + GDP-mannose (R00885, EC 2.7.7.13). Catalysed by mannose-1-phosphate guanylyltransferase: GMPPA (130020988), GMPPB (130037290).
  Ferrocytochrome b5 + N-Acetylneuraminate => Ferricytochrome b5 + N-Glycoloyl-neuraminate. N-Acetylneuraminate + 2 Ferrocytochrome b5 + Oxygen + 2 H+ <=> N-Glycoloyl-neuraminate + 2 Ferricytochrome b5 + H2O (R01803, EC 1.14.18.2). Catalysed by CMP-N-acetylneuraminate monooxygenase: 130040355.
  N-Glycoloyl-neuraminate <=> CMP-N-glycoloylneuraminate. CTP + N-Glycoloyl-neuraminate <=> Diphosphate + CMP-N-glycoloylneuraminate (R04215, EC 2.7.7.43). Catalysed by N-acylneuraminate/3-deoxy-D-glycero-D-galacto-nononate cytidylyltransferase: CMAS.
  Ferricytochrome b5 => Ferrocytochrome b5. NADH + 2 Ferricytochrome b5 <=> NAD+ + 2 Ferrocytochrome b5 + H+ (R00100, EC 1.6.2.2). Catalysed by cytochrome-b5 reductase: 130018881, 130019123, 130020039, 130025398, CYB5R5 (130031040), 130044840.
  N-Acetylneuraminate => N-Acetyl-D-mannosamine. N-Acetylneuraminate <=> N-Acetyl-D-mannosamine + Pyruvate (R01811, EC 4.1.3.3). Catalysed by N-acetylneuraminate lyase: NPL (130017432).
  D-Glucose 1-phosphate <=> UDP-glucose. UTP + D-Glucose 1-phosphate <=> Diphosphate + UDP-glucose (R00289, EC 2.7.7.9). Catalysed by UTP--glucose-1-phosphate uridylyltransferase: UGP2 (130037993).
  N-Acetyl-alpha-D-glucosamine 1-phosphate => UDP-N-acetyl-alpha-D-glucosamine. UTP + N-Acetyl-alpha-D-glucosamine 1-phosphate <=> Diphosphate + UDP-N-acetyl-alpha-D-glucosamine (R00416, EC 2.7.7.23). Catalysed by UDP-N-acetylglucosamine/UDP-N-acetylgalactosamine diphosphorylase: UAP1L1 (130040882), UAP1 (130045053).

[Modules complete in this genome]
  CMP-Neu5Ac/Neu5Gc biosynthesis, animals, UDP-GlcNAc => CMP-Neu5Ac => CMP-Neu5Gc (M00955)
  GDP-L-Fuc biosynthesis, GDP-Man => GDP-L-Fuc (M01016)
